UDP-N-acetyl-alpha-D-glucosamine biosynthesis in Dolosicoccus paucivorans

Class: Nucleotide-sugar biosynthesis. Proteins placed by automatic annotation (unreviewed entries).

Sub-pathway: UDP-N-acetyl-alpha-D-glucosamine from N-acetyl-alpha-D-glucosamine 1-phosphate
Step 1 of 1: UDP-N-acetylglucosamine diphosphorylase (EC 2.7.7.23); glucosamine-1-phosphate N-acetyltransferase (EC 2.3.1.157). Genes: glmU (CJ205_03790, A0A2N6SNC2)
  N-acetyl-alpha-D-glucosamine 1-phosphate + UTP + H(+) = UDP-N-acetyl-alpha-D-glucosamine + diphosphate [RHEA:13509]
  alpha-D-glucosamine 1-phosphate + acetyl-CoA = N-acetyl-alpha-D-glucosamine 1-phosphate + CoA + H(+) [RHEA:13725]
